Organism: Aquilegia oxysepala
Source: MapMan bin assignment (PLAZA 5.0)

Genes assigned to this bin (1):
- Aqoxy5G00036

MapMan bin: Carbohydrate metabolism > starch metabolism > degradation > phosphorylation > phosphoglucan, water dikinase (PWD)
Identifier: 3.2.3.1.2
Parent bin: Carbohydrate metabolism > starch metabolism > degradation > phosphorylation
